MapMan bin: Carbohydrate metabolism > mannose metabolism > aldose 6-phosphate reductase
Species: Miscanthus sinensis
Database: MapMan bin assignment (PLAZA 5.0)
Identifier: 3.6.3
Parent bin: Carbohydrate metabolism > mannose metabolism

Genes assigned to this bin (2):
- Misin08G017100
- MisinT162500
